# Fatty acid biosynthesis - Mucilaginibacter daejeonensis
KEGG pathway mdj00061
Organism: Mucilaginibacter daejeonensis (Prokaryotes > Bacteria > Bacteroidota > Mucilaginibacter)
Derived from the reference map by orthology, which does not show that the pathway is active here.
Class: Metabolism > Lipid metabolism

[Fatty acid biosynthesis, elongation (module M00083, complete in this genome)]
1. Acetyl-[acyl-carrier protein] + Malonyl-[acyl-carrier protein] => Acetoacetyl-[acp]. Acetyl-[acyl-carrier protein] + Malonyl-[acyl-carrier protein] <=> Acetoacetyl-[acp] + CO2 + Acyl-carrier protein (R04355, EC 2.3.1.179, 2.3.1.41). Catalysed by 3-oxoacyl-[acyl-carrier-protein] synthase I: LLH06_17535, LLH06_17600, LLH06_17610; 3-oxoacyl-[acyl-carrier-protein] synthase II: fabF (LLH06_14140), fabF (LLH06_20450).
2. Acetoacetyl-[acp] <=> (3R)-3-Hydroxybutanoyl-[acyl-carrier protein]. (3R)-3-Hydroxybutanoyl-[acyl-carrier protein] + NADP+ <=> Acetoacetyl-[acp] + NADPH + H+ (R04533, EC 1.1.1.100). Catalysed by 3-oxoacyl-[acyl-carrier protein] reductase: LLH06_13550, fabG (LLH06_15750), LLH06_16160, fabG (LLH06_17620), LLH06_19170.
3. (3R)-3-Hydroxybutanoyl-[acyl-carrier protein] <=> But-2-enoyl-[acyl-carrier protein]. (3R)-3-Hydroxybutanoyl-[acyl-carrier protein] <=> But-2-enoyl-[acyl-carrier protein] + H2O (R04428, EC 4.2.1.59). Catalysed by 3-hydroxyacyl-[acyl-carrier-protein] dehydratase: LLH06_17540, LLH06_17590; UDP-3-O-[3-hydroxymyristoyl] N-acetylglucosamine deacetylase / 3-hydroxyacyl-[acyl-carrier-protein] dehydratase: LLH06_20160.
4. But-2-enoyl-[acyl-carrier protein] <=> Butyryl-[acp]. Butyryl-[acp] + NAD+ <=> But-2-enoyl-[acyl-carrier protein] + NADH + H+ (R04429, EC 1.3.1.9). Catalysed by enoyl-[acyl-carrier protein] reductase I: LLH06_19555. Alternatively: Butyryl-[acp] + NADP+ <=> But-2-enoyl-[acyl-carrier protein] + NADPH + H+ (R04430, EC 1.3.1.10). Catalysed by enoyl-[acyl-carrier protein] reductase I: LLH06_19555.
5. Butyryl-[acp] + Malonyl-[acyl-carrier protein] => 3-Oxohexanoyl-[acp]. Butyryl-[acp] + Malonyl-[acyl-carrier protein] <=> 3-Oxohexanoyl-[acp] + CO2 + Acyl-carrier protein (R04952, EC 2.3.1.179, 2.3.1.41). Catalysed by 3-oxoacyl-[acyl-carrier-protein] synthase I: LLH06_17535, LLH06_17600, LLH06_17610; 3-oxoacyl-[acyl-carrier-protein] synthase II: fabF.
6. 3-Oxohexanoyl-[acp] <=> (3R)-3-Hydroxyhexanoyl-[acyl-carrier protein]. (3R)-3-Hydroxyhexanoyl-[acyl-carrier protein] + NADP+ <=> 3-Oxohexanoyl-[acp] + NADPH + H+ (R04953, EC 1.1.1.100). Catalysed by 3-oxoacyl-[acyl-carrier protein] reductase: LLH06_13550, fabG, LLH06_16160, LLH06_19170.
7. (3R)-3-Hydroxyhexanoyl-[acyl-carrier protein] <=> trans-Hex-2-enoyl-[acp]. (3R)-3-Hydroxyhexanoyl-[acyl-carrier protein] <=> trans-Hex-2-enoyl-[acp] + H2O (R04954, EC 4.2.1.59). Catalysed by 3-hydroxyacyl-[acyl-carrier-protein] dehydratase: LLH06_17540, LLH06_17590; UDP-3-O-[3-hydroxymyristoyl] N-acetylglucosamine deacetylase / 3-hydroxyacyl-[acyl-carrier-protein] dehydratase: LLH06_20160.
8. trans-Hex-2-enoyl-[acp] <=> Hexanoyl-[acp]. Hexanoyl-[acp] + NAD+ <=> trans-Hex-2-enoyl-[acp] + NADH + H+ (R04955, EC 1.3.1.9). Catalysed by enoyl-[acyl-carrier protein] reductase I: LLH06_19555. Alternatively: Hexanoyl-[acp] + NADP+ <=> trans-Hex-2-enoyl-[acp] + NADPH + H+ (R04956, EC 1.3.1.10). Catalysed by enoyl-[acyl-carrier protein] reductase I: LLH06_19555.
9. Hexanoyl-[acp] + Malonyl-[acyl-carrier protein] => 3-Oxooctanoyl-[acp]. Hexanoyl-[acp] + Malonyl-[acyl-carrier protein] <=> 3-Oxooctanoyl-[acp] + CO2 + Acyl-carrier protein (R04957, EC 2.3.1.179, 2.3.1.41). Catalysed by 3-oxoacyl-[acyl-carrier-protein] synthase I: LLH06_17535, LLH06_17600, LLH06_17610; 3-oxoacyl-[acyl-carrier-protein] synthase II: fabF.
10. 3-Oxooctanoyl-[acp] <=> (3R)-3-Hydroxyoctanoyl-[acyl-carrier protein]. (3R)-3-Hydroxyoctanoyl-[acyl-carrier protein] + NADP+ <=> 3-Oxooctanoyl-[acp] + NADPH + H+ (R04536, EC 1.1.1.100). Catalysed by 3-oxoacyl-[acyl-carrier protein] reductase: LLH06_13550, fabG, LLH06_16160, LLH06_19170.
11. (3R)-3-Hydroxyoctanoyl-[acyl-carrier protein] <=> trans-Oct-2-enoyl-[acp]. (3R)-3-Hydroxyoctanoyl-[acyl-carrier protein] <=> trans-Oct-2-enoyl-[acp] + H2O (R04537, EC 4.2.1.59). Catalysed by 3-hydroxyacyl-[acyl-carrier-protein] dehydratase: LLH06_17540, LLH06_17590; UDP-3-O-[3-hydroxymyristoyl] N-acetylglucosamine deacetylase / 3-hydroxyacyl-[acyl-carrier-protein] dehydratase: LLH06_20160.
12. trans-Oct-2-enoyl-[acp] <=> Octanoyl-[acp]. Octanoyl-[acp] + NAD+ <=> trans-Oct-2-enoyl-[acp] + NADH + H+ (R04958, EC 1.3.1.9). Catalysed by enoyl-[acyl-carrier protein] reductase I: LLH06_19555. Alternatively: Octanoyl-[acp] + NADP+ <=> trans-Oct-2-enoyl-[acp] + NADPH + H+ (R04959, EC 1.3.1.10). Catalysed by enoyl-[acyl-carrier protein] reductase I: LLH06_19555.
13. Octanoyl-[acp] + Malonyl-[acyl-carrier protein] => 3-Oxodecanoyl-[acp]. Octanoyl-[acp] + Malonyl-[acyl-carrier protein] <=> 3-Oxodecanoyl-[acp] + CO2 + Acyl-carrier protein (R04960, EC 2.3.1.179, 2.3.1.41). Catalysed by 3-oxoacyl-[acyl-carrier-protein] synthase I: LLH06_17535, LLH06_17600, LLH06_17610; 3-oxoacyl-[acyl-carrier-protein] synthase II: fabF.
14. 3-Oxodecanoyl-[acp] <=> (3R)-3-Hydroxydecanoyl-[acyl-carrier protein]. (3R)-3-Hydroxydecanoyl-[acyl-carrier protein] + NADP+ <=> 3-Oxodecanoyl-[acp] + NADPH (R04534, EC 1.1.1.100). Catalysed by 3-oxoacyl-[acyl-carrier protein] reductase: LLH06_13550, fabG, LLH06_16160, LLH06_19170.
15. (3R)-3-Hydroxydecanoyl-[acyl-carrier protein] <=> trans-Dec-2-enoyl-[acp]. (3R)-3-Hydroxydecanoyl-[acyl-carrier protein] <=> trans-Dec-2-enoyl-[acp] + H2O (R04535, EC 4.2.1.59). Catalysed by 3-hydroxyacyl-[acyl-carrier-protein] dehydratase: LLH06_17540, LLH06_17590; UDP-3-O-[3-hydroxymyristoyl] N-acetylglucosamine deacetylase / 3-hydroxyacyl-[acyl-carrier-protein] dehydratase: LLH06_20160.
16. trans-Dec-2-enoyl-[acp] <=> Decanoyl-[acp]. Decanoyl-[acp] + NAD+ <=> trans-Dec-2-enoyl-[acp] + NADH + H+ (R04961, EC 1.3.1.9). Catalysed by enoyl-[acyl-carrier protein] reductase I: LLH06_19555. Alternatively: Decanoyl-[acp] + NADP+ <=> trans-Dec-2-enoyl-[acp] + NADPH + H+ (R04962, EC 1.3.1.10). Catalysed by enoyl-[acyl-carrier protein] reductase I: LLH06_19555.
17. Decanoyl-[acp] + Malonyl-[acyl-carrier protein] => 3-Oxododecanoyl-[acp]. Decanoyl-[acp] + Malonyl-[acyl-carrier protein] <=> 3-Oxododecanoyl-[acp] + CO2 + Acyl-carrier protein (R04963, EC 2.3.1.179, 2.3.1.41). Catalysed by 3-oxoacyl-[acyl-carrier-protein] synthase I: LLH06_17535, LLH06_17600, LLH06_17610; 3-oxoacyl-[acyl-carrier-protein] synthase II: fabF.
18. 3-Oxododecanoyl-[acp] <=> (3R)-3-Hydroxydodecanoyl-[acyl-carrier protein]. (3R)-3-Hydroxydodecanoyl-[acyl-carrier protein] + NADP+ <=> 3-Oxododecanoyl-[acp] + NADPH + H+ (R04964, EC 1.1.1.100). Catalysed by 3-oxoacyl-[acyl-carrier protein] reductase: LLH06_13550, fabG, LLH06_16160, LLH06_19170.
19. (3R)-3-Hydroxydodecanoyl-[acyl-carrier protein] <=> trans-Dodec-2-enoyl-[acp]. (3R)-3-Hydroxydodecanoyl-[acyl-carrier protein] <=> trans-Dodec-2-enoyl-[acp] + H2O (R04965, EC 4.2.1.59). Catalysed by 3-hydroxyacyl-[acyl-carrier-protein] dehydratase: LLH06_17540, LLH06_17590; UDP-3-O-[3-hydroxymyristoyl] N-acetylglucosamine deacetylase / 3-hydroxyacyl-[acyl-carrier-protein] dehydratase: LLH06_20160.
20. trans-Dodec-2-enoyl-[acp] <=> Dodecanoyl-[acyl-carrier protein]. Dodecanoyl-[acyl-carrier protein] + NAD+ <=> trans-Dodec-2-enoyl-[acp] + NADH + H+ (R04724, EC 1.3.1.9). Catalysed by enoyl-[acyl-carrier protein] reductase I: LLH06_19555. Alternatively: Dodecanoyl-[acyl-carrier protein] + NADP+ <=> trans-Dodec-2-enoyl-[acp] + NADPH + H+ (R04725, EC 1.3.1.10). Catalysed by enoyl-[acyl-carrier protein] reductase I: LLH06_19555.
21. Dodecanoyl-[acyl-carrier protein] + Malonyl-[acyl-carrier protein] => 3-Oxotetradecanoyl-[acp]. Dodecanoyl-[acyl-carrier protein] + Malonyl-[acyl-carrier protein] <=> 3-Oxotetradecanoyl-[acp] + CO2 + Acyl-carrier protein (R04726, EC 2.3.1.179, 2.3.1.41). Catalysed by 3-oxoacyl-[acyl-carrier-protein] synthase I: LLH06_17535, LLH06_17600, LLH06_17610; 3-oxoacyl-[acyl-carrier-protein] synthase II: fabF.
22. 3-Oxotetradecanoyl-[acp] <=> (3R)-3-Hydroxytetradecanoyl-[acyl-carrier protein]. (3R)-3-Hydroxytetradecanoyl-[acyl-carrier protein] + NADP+ <=> 3-Oxotetradecanoyl-[acp] + NADPH + H+ (R04566, EC 1.1.1.100). Catalysed by 3-oxoacyl-[acyl-carrier protein] reductase: LLH06_13550, fabG, LLH06_16160, LLH06_19170.
23. (3R)-3-Hydroxytetradecanoyl-[acyl-carrier protein] <=> trans-Tetradec-2-enoyl-[acp]. (3R)-3-Hydroxytetradecanoyl-[acyl-carrier protein] <=> trans-Tetradec-2-enoyl-[acp] + H2O (R04568, EC 4.2.1.59). Catalysed by 3-hydroxyacyl-[acyl-carrier-protein] dehydratase: LLH06_17540, LLH06_17590; UDP-3-O-[3-hydroxymyristoyl] N-acetylglucosamine deacetylase / 3-hydroxyacyl-[acyl-carrier-protein] dehydratase: LLH06_20160.
24. trans-Tetradec-2-enoyl-[acp] <=> Tetradecanoyl-[acp]. Tetradecanoyl-[acp] + NAD+ <=> trans-Tetradec-2-enoyl-[acp] + NADH + H+ (R04966, EC 1.3.1.9). Catalysed by enoyl-[acyl-carrier protein] reductase I: LLH06_19555. Alternatively: Tetradecanoyl-[acp] + NADP+ <=> trans-Tetradec-2-enoyl-[acp] + NADPH + H+ (R04967, EC 1.3.1.10). Catalysed by enoyl-[acyl-carrier protein] reductase I: LLH06_19555.
25. Tetradecanoyl-[acp] + Malonyl-[acyl-carrier protein] => 3-Oxohexadecanoyl-[acp]. Tetradecanoyl-[acp] + Malonyl-[acyl-carrier protein] <=> 3-Oxohexadecanoyl-[acp] + CO2 + Acyl-carrier protein (R04968, EC 2.3.1.179, 2.3.1.41). Catalysed by 3-oxoacyl-[acyl-carrier-protein] synthase I: LLH06_17535, LLH06_17600, LLH06_17610; 3-oxoacyl-[acyl-carrier-protein] synthase II: fabF.
26. 3-Oxohexadecanoyl-[acp] <=> (3R)-3-Hydroxypalmitoyl-[acyl-carrier protein]. (3R)-3-Hydroxypalmitoyl-[acyl-carrier protein] + NADP+ <=> 3-Oxohexadecanoyl-[acp] + NADPH + H+ (R04543, EC 1.1.1.100). Catalysed by 3-oxoacyl-[acyl-carrier protein] reductase: LLH06_13550, fabG, LLH06_16160, LLH06_19170.
27. (3R)-3-Hydroxypalmitoyl-[acyl-carrier protein] <=> trans-Hexadec-2-enoyl-[acp]. (3R)-3-Hydroxypalmitoyl-[acyl-carrier protein] <=> trans-Hexadec-2-enoyl-[acp] + H2O (R04544, EC 4.2.1.59). Catalysed by 3-hydroxyacyl-[acyl-carrier-protein] dehydratase: LLH06_17540, LLH06_17590; UDP-3-O-[3-hydroxymyristoyl] N-acetylglucosamine deacetylase / 3-hydroxyacyl-[acyl-carrier-protein] dehydratase: LLH06_20160.
28. trans-Hexadec-2-enoyl-[acp] <=> Hexadecanoyl-[acp]. Hexadecanoyl-[acp] + NAD+ <=> trans-Hexadec-2-enoyl-[acp] + NADH + H+ (R04969, EC 1.3.1.9). Catalysed by enoyl-[acyl-carrier protein] reductase I: LLH06_19555. Alternatively: Hexadecanoyl-[acp] + NADP+ <=> trans-Hexadec-2-enoyl-[acp] + NADPH + H+ (R04970, EC 1.3.1.10). Catalysed by enoyl-[acyl-carrier protein] reductase I: LLH06_19555.

[Fatty acid biosynthesis, initiation (module M00082, complete in this genome)]
1. Acetyl-CoA <=> Malonyl-CoA. ATP + Acetyl-CoA + HCO3- <=> ADP + Orthophosphate + Malonyl-CoA (R00742, EC 6.4.1.2). Catalysed by acetyl-CoA carboxylase, biotin carboxylase subunit: accC (LLH06_18820); acetyl-CoA carboxylase carboxyl transferase subunit alpha: LLH06_03900; acetyl-CoA carboxylase carboxyl transferase subunit beta: accD (LLH06_14065); acetyl-CoA carboxylase biotin carboxyl carrier protein: accB (LLH06_18825).
2. Malonyl-CoA => Malonyl-[acyl-carrier protein]. Malonyl-CoA + Acyl-carrier protein <=> CoA + Malonyl-[acyl-carrier protein] (R01626, EC 2.3.1.39). Catalysed by [acyl-carrier-protein] S-malonyltransferase: fabD (LLH06_00760).
3. From the substrate of step 1: Acetyl-CoA => Acetyl-[acyl-carrier protein]. Reaction R01624. No gene is listed for this step.
4. Acetyl-[acyl-carrier protein] + Malonyl-[acyl-carrier protein] => Acetoacetyl-[acp]. Reaction R04355 (LLH06_17535, LLH06_17600, LLH06_17610, fabF), as in step 1 of module M00083.
* Alternative to steps 3-4: Acetyl-CoA + Malonyl-[acyl-carrier protein] => Acetoacetyl-[acp]. Acetyl-CoA + Malonyl-[acyl-carrier protein] <=> Acetoacetyl-[acp] + CoA + CO2 (R10707, EC 2.3.1.180). Catalysed by 3-oxoacyl-[acyl-carrier-protein] synthase III: LLH06_17560, LLH06_18830.

[Further reactions]
* Hexadecanoic acid => Palmitoyl-CoA. ATP + Hexadecanoic acid + CoA <=> AMP + Palmitoyl-CoA + Diphosphate (R01280, EC 6.2.1.3). Catalysed by long-chain-fatty-acid---CoA ligase: LLH06_12320.
* Acyl-[acyl-carrier protein] + Malonyl-[acyl-carrier protein] => 3-Oxoacyl-[acyl-carrier protein]. Acyl-[acyl-carrier protein] + Malonyl-[acyl-carrier protein] <=> 3-Oxoacyl-[acyl-carrier protein] + CO2 + Acyl-carrier protein (R02768, EC 2.3.1.179, 2.3.1.41). Catalysed by 3-oxoacyl-[acyl-carrier-protein] synthase I: LLH06_17535, LLH06_17600, LLH06_17610; 3-oxoacyl-[acyl-carrier-protein] synthase II: fabF.
* 3-Oxoacyl-[acyl-carrier protein] <=> (3R)-3-Hydroxyacyl-[acyl-carrier protein]. (3R)-3-Hydroxyacyl-[acyl-carrier protein] + NADP+ <=> 3-Oxoacyl-[acyl-carrier protein] + NADPH + H+ (R02767, EC 1.1.1.100). Catalysed by 3-oxoacyl-[acyl-carrier protein] reductase: LLH06_13550, fabG, LLH06_16160, LLH06_19170.
* (3R)-3-Hydroxyacyl-[acyl-carrier protein] <=> trans-2,3-Dehydroacyl-[acyl-carrier protein]. (3R)-3-Hydroxyacyl-[acyl-carrier protein] <=> trans-2,3-Dehydroacyl-[acyl-carrier protein] + H2O (R10208, EC 4.2.1.59). Catalysed by 3-hydroxyacyl-[acyl-carrier-protein] dehydratase: LLH06_17540, LLH06_17590; UDP-3-O-[3-hydroxymyristoyl] N-acetylglucosamine deacetylase / 3-hydroxyacyl-[acyl-carrier-protein] dehydratase: LLH06_20160.
* trans-2,3-Dehydroacyl-[acyl-carrier protein] <=> Acyl-[acyl-carrier protein]. Acyl-[acyl-carrier protein] + NAD+ <=> trans-2,3-Dehydroacyl-[acyl-carrier protein] + NADH + H+ (R01403, EC 1.3.1.9). Catalysed by enoyl-[acyl-carrier protein] reductase I: LLH06_19555.
* trans-2,3-Dehydroacyl-[acyl-carrier protein] <=> Acyl-[acyl-carrier protein]. Acyl-[acyl-carrier protein] + NADP+ <=> trans-2,3-Dehydroacyl-[acyl-carrier protein] + NADPH + H+ (R01404, EC 1.3.1.10). Catalysed by enoyl-[acyl-carrier protein] reductase I: LLH06_19555.
* Hexadecanoyl-[acp] + Malonyl-[acyl-carrier protein] => 3-Oxostearoyl-[acp]. Hexadecanoyl-[acp] + Malonyl-[acyl-carrier protein] <=> 3-Oxostearoyl-[acp] + Acyl-carrier protein + CO2 (R07762, EC 2.3.1.179, 2.3.1.41). Catalysed by 3-oxoacyl-[acyl-carrier-protein] synthase I: LLH06_17535, LLH06_17600, LLH06_17610; 3-oxoacyl-[acyl-carrier-protein] synthase II: fabF.
* 3-Oxostearoyl-[acp] <=> (3R)-3-Hydroxyoctadecanoyl-[acyl-carrier protein]. 3-Oxostearoyl-[acp] + NADPH + H+ <=> (3R)-3-Hydroxyoctadecanoyl-[acyl-carrier protein] + NADP+ (R07763, EC 1.1.1.100). Catalysed by 3-oxoacyl-[acyl-carrier protein] reductase: LLH06_13550, fabG, LLH06_16160, LLH06_19170.
* (3R)-3-Hydroxyoctadecanoyl-[acyl-carrier protein] <=> (2E)-Octadecenoyl-[acp]. (3R)-3-Hydroxyoctadecanoyl-[acyl-carrier protein] <=> (2E)-Octadecenoyl-[acp] + H2O (R07764, EC 2.3.1.-, 4.2.1.-). Catalysed by 3-hydroxyacyl-[acyl-carrier-protein] dehydratase: LLH06_17540, LLH06_17590.
* (2E)-Octadecenoyl-[acp] <=> Octadecanoyl-[acyl-carrier protein]. (2E)-Octadecenoyl-[acp] + NADH + H+ <=> Octadecanoyl-[acyl-carrier protein] + NAD+ (R07765, EC 1.3.1.9). Catalysed by enoyl-[acyl-carrier protein] reductase I: LLH06_19555.
* Octadecanoyl-[acyl-carrier protein] => Oleoyl-[acyl-carrier protein]. Octadecanoyl-[acyl-carrier protein] + 2 Reduced ferredoxin + Oxygen + 2 H+ <=> Oleoyl-[acyl-carrier protein] + 2 Oxidized ferredoxin + 2 H2O (R03370, EC 1.14.19.2). Catalysed by acyl-[acyl-carrier protein] desaturase: LLH06_19450.
* Hexadecanoyl-[acp] => Hexadecenoyl-[acyl-carrier protein]. Hexadecanoyl-[acp] + 2 Reduced ferredoxin + Oxygen + 2 H+ <=> Hexadecenoyl-[acyl-carrier protein] + 2 Oxidized ferredoxin + 2 H2O (R08161, EC 1.14.19.2). Catalysed by acyl-[acyl-carrier protein] desaturase: LLH06_19450.
* Long-chain fatty acid => Long-chain acyl-CoA. ATP + Long-chain fatty acid + CoA <=> AMP + Diphosphate + Long-chain acyl-CoA (R00390, EC 6.2.1.3). Catalysed by long-chain-fatty-acid---CoA ligase: LLH06_12320.

[Other genes on the map]
* LLH06_17530: acyl carrier protein [K02078]
* LLH06_17585: phosphopantetheine-binding protein [K02078]
* LLH06_20455: acyl carrier protein [K02078]

[Modules complete in this genome]
* beta-Oxidation, acyl-CoA synthesis (M00086)
* Fatty acid biosynthesis, initiation (M00082)
* Fatty acid biosynthesis, elongation (M00083)
